A KEGG organism pathway
Organism: Tetragenococcus halophilus NBRC 12172 (Prokaryotes > Bacteria > Bacilli > Tetragenococcus)
Projected from a reference pathway through KEGG orthologs, so not all of it need apply to this organism.

[Genes]
  TEH_19040: putative ABC transporter substrate-binding protein [K02424]
  TEH_19130: putative ABC transporter substrate-binding protein [K02424]
  rpoD (TEH_20180): RNA polymerase sigma factor RpoD [K03086]
  rpoN (TEH_17770): RNA polymerase sigma factor RpoN [K03092]

Name of this pathway: Flagellar assembly - Tetragenococcus halophilus NBRC 12172
KEGG pathway thl02040
Class: Cellular Processes > Cell motility
